A KEGG organism pathway
Organism: Maridesulfovibrio hydrothermalis (Prokaryotes > Bacteria > Thermodesulfobacteriota > Maridesulfovibrio)
Projected from a reference pathway through KEGG orthologs, so not all of it need apply to this organism.
Only part of this genome's gene assignments is listed here.

Reaction sequence 1:
1. GTP => (8S)-3',8-Cyclo-7,8-dihydroguanosine 5'-triphosphate. GTP + S-Adenosyl-L-methionine + Reduced acceptor <=> (8S)-3',8-Cyclo-7,8-dihydroguanosine 5'-triphosphate + 5'-Deoxyadenosine + L-Methionine + Acceptor (R09394, EC 4.1.99.22). Catalysed by GTP 3',8-cyclase: moaA (DESAM_23105).
2. (8S)-3',8-Cyclo-7,8-dihydroguanosine 5'-triphosphate => Precursor Z. (8S)-3',8-Cyclo-7,8-dihydroguanosine 5'-triphosphate + H2O <=> Precursor Z + Diphosphate (R11372, EC 4.6.1.17). Catalysed by cyclic pyranopterin monophosphate synthase: moaC (DESAM_22680).
3. Precursor Z => Molybdopterin. Precursor Z + 2 Thiocarboxy-[sulfur-carrier protein] <=> Molybdopterin + 2 Sulfur-carrier protein (R09395, EC 2.8.1.12). Catalysed by molybdopterin synthase catalytic subunit: DESAM_22712.
4. Molybdopterin => Adenylated molybdopterin. ATP + Molybdopterin <=> Diphosphate + Adenylated molybdopterin (R09726, EC 2.7.7.75). Catalysed by molybdopterin adenylyltransferase: DESAM_22719.
5. Adenylated molybdopterin => Molybdoenzyme molybdenum cofactor. Adenylated molybdopterin + Molybdate <=> Molybdoenzyme molybdenum cofactor + AMP + H2O (R09735, EC 2.10.1.1). Catalysed by molybdopterin molybdotransferase: DESAM_20071, DESAM_20072, DESAM_21286.

Reaction sequence 2 (genes listed for only part of it):
1. GTP => Formamidopyrimidine nucleoside triphosphate. GTP + H2O <=> Formamidopyrimidine nucleoside triphosphate (R00428, EC 3.5.4.16). Catalysed by GTP cyclohydrolase IB: folE (DESAM_21584).
2. Formamidopyrimidine nucleoside triphosphate => 2,5-Diaminopyrimidine nucleoside triphosphate. Formamidopyrimidine nucleoside triphosphate + H2O <=> 2,5-Diaminopyrimidine nucleoside triphosphate + Formate (R05046, EC 3.5.4.16). Catalysed by GTP cyclohydrolase IB: folE.
3. 2,5-Diaminopyrimidine nucleoside triphosphate <=> 2,5-Diamino-6-(5'-triphosphoryl-3',4'-trihydroxy-2'-oxopentyl)-amino-4-oxopyrimidine (R05048, EC 3.5.4.16). Catalysed by GTP cyclohydrolase IB: folE.
4. 2,5-Diamino-6-(5'-triphosphoryl-3',4'-trihydroxy-2'-oxopentyl)-amino-4-oxopyrimidine => 7,8-Dihydroneopterin 3'-triphosphate. 7,8-Dihydroneopterin 3'-triphosphate + H2O <=> 2,5-Diamino-6-(5'-triphosphoryl-3',4'-trihydroxy-2'-oxopentyl)-amino-4-oxopyrimidine (R04639, EC 3.5.4.16). Catalysed by GTP cyclohydrolase IB: folE.
5. 7,8-Dihydroneopterin 3'-triphosphate => Dihydroneopterin phosphate. Reaction R04638.
6. Dihydroneopterin phosphate => 7,8-Dihydroneopterin. Reaction R04621.
* Alternative to steps 5-6: 7,8-Dihydroneopterin 3'-triphosphate => 7,8-Dihydroneopterin. 7,8-Dihydroneopterin 3'-triphosphate + 3 H2O <=> 7,8-Dihydroneopterin + 3 Orthophosphate (R04620, EC 3.1.3.1). Catalysed by alkaline phosphatase: DESAM_22108, DESAM_22456.
7. 7,8-Dihydroneopterin => 6-(Hydroxymethyl)-7,8-dihydropterin. Reaction R03504.
8. 6-(Hydroxymethyl)-7,8-dihydropterin => 6-Hydroxymethyl-7,8-dihydropterin diphosphate. ATP + 6-(Hydroxymethyl)-7,8-dihydropterin <=> AMP + 6-Hydroxymethyl-7,8-dihydropterin diphosphate (R03503, EC 2.7.6.3). Catalysed by 2-amino-4-hydroxy-6-hydroxymethyldihydropteridine diphosphokinase: folK (DESAM_22305).
9. From the product of step 7: 6-(Hydroxymethyl)-7,8-dihydropterin => Dihydropteroate. 6-(Hydroxymethyl)-7,8-dihydropterin + 4-Aminobenzoate <=> Dihydropteroate + H2O (R03066, EC 2.5.1.15). Catalysed by dihydropteroate synthase: DESAM_22188.
10. From the product of step 8: 6-Hydroxymethyl-7,8-dihydropterin diphosphate => Dihydropteroate. 6-Hydroxymethyl-7,8-dihydropterin diphosphate + 4-Aminobenzoate <=> Diphosphate + Dihydropteroate (R03067, EC 2.5.1.15). Catalysed by dihydropteroate synthase: DESAM_22188.
11. Dihydropteroate => Dihydrofolate. ATP + Dihydropteroate + L-Glutamate <=> ADP + Orthophosphate + Dihydrofolate (R02237, EC 6.3.2.12, 6.3.2.17). Catalysed by dihydrofolate synthase / folylpolyglutamate synthase: DESAM_22487.
12. Dihydrofolate <=> Tetrahydrofolate. Reaction R00936 or R00939.

Reaction sequence 3 (genes listed for only part of it):
1. GTP => Formamidopyrimidine nucleoside triphosphate. Reaction R00428 (folE), as in step 1 of reaction sequence 2.
2. Formamidopyrimidine nucleoside triphosphate => 2,5-Diaminopyrimidine nucleoside triphosphate. Reaction R05046 (folE), as in step 2 of reaction sequence 2.
3. 2,5-Diaminopyrimidine nucleoside triphosphate => 2,5-Diamino-6-(5'-triphosphoryl-3',4'-trihydroxy-2'-oxopentyl)-amino-4-oxopyrimidine. Reaction R05048 (folE), as in step 3 of reaction sequence 2.
4. 2,5-Diamino-6-(5'-triphosphoryl-3',4'-trihydroxy-2'-oxopentyl)-amino-4-oxopyrimidine => 7,8-Dihydroneopterin 3'-triphosphate. Reaction R04639 (folE), as in step 4 of reaction sequence 2.
5. 7,8-Dihydroneopterin 3'-triphosphate => 6-Carboxy-5,6,7,8-tetrahydropterin. 7,8-Dihydroneopterin 3'-triphosphate + H2O <=> 6-Carboxy-5,6,7,8-tetrahydropterin + Acetaldehyde + Triphosphate (R09959, EC 4.1.2.50). Catalysed by 6-pyruvoyltetrahydropterin/6-carboxytetrahydropterin synthase: DESAM_20363.
6. 6-Carboxy-5,6,7,8-tetrahydropterin => 7-Carboxy-7-carbaguanine. Reaction R10002.
7. 7-Carboxy-7-carbaguanine => 7-Cyano-7-carbaguanine. Reaction R09978.
8. 7-Cyano-7-carbaguanine => 7-Aminomethyl-7-carbaguanine. 7-Aminomethyl-7-carbaguanine + 2 NADP+ <=> 7-Cyano-7-carbaguanine + 2 NADPH + 2 H+ (R07605, EC 1.7.1.13). Catalysed by 7-cyano-7-deazaguanine reductase: queF (DESAM_21186).

Further reactions:
* GTP => 2,5-Diamino-6-(5-phospho-D-ribosylamino)pyrimidin-4(3H)-one. GTP + 4 H2O <=> Formate + 2,5-Diamino-6-(5-phospho-D-ribosylamino)pyrimidin-4(3H)-one + 2 Orthophosphate (R00425, EC 3.5.4.25). Catalysed by 3,4-dihydroxy 2-butanone 4-phosphate synthase / GTP cyclohydrolase II: ribAB (DESAM_20250).
* 7,8-Dihydroneopterin 3'-triphosphate => 6-Pyruvoyltetrahydropterin. 7,8-Dihydroneopterin 3'-triphosphate <=> 6-Pyruvoyltetrahydropterin + Triphosphate (R04286, EC 4.2.3.12). Catalysed by 6-pyruvoyltetrahydropterin/6-carboxytetrahydropterin synthase: DESAM_20363.
* 4-(beta-D-Ribofuranosyl)aniline 5'-phosphate + 6-Hydroxymethyl-7,8-dihydropterin diphosphate => N-[(7,8-Dihydropterin-6-yl)methyl]-4-(beta-D-ribofuranosyl)aniline 5'-phosphate. 6-Hydroxymethyl-7,8-dihydropterin diphosphate + 4-(beta-D-Ribofuranosyl)aniline 5'-phosphate <=> N-[(7,8-Dihydropterin-6-yl)methyl]-4-(beta-D-ribofuranosyl)aniline 5'-phosphate + Diphosphate (R10339, EC 2.5.1.105). Catalysed by 7,8-dihydropterin-6-yl-methyl-4-(beta-D-ribofuranosyl)aminobenzene 5'-phosphate synthase: DESAM_22257.
* Tetrahydrofolate <=> THF-L-glutamate. ATP + Tetrahydrofolate + L-Glutamate <=> ADP + Orthophosphate + THF-L-glutamate (R00942, EC 6.3.2.17). Catalysed by dihydrofolate synthase / folylpolyglutamate synthase: DESAM_22487.
* Molybdoenzyme molybdenum cofactor => Guanylyl molybdenum cofactor. Molybdoenzyme molybdenum cofactor + GTP <=> Guanylyl molybdenum cofactor + Diphosphate (R11581, EC 2.7.7.77). Catalysed by molybdenum cofactor guanylyltransferase: DESAM_21287.
* Molybdoenzyme molybdenum cofactor => Cytidylyl molybdenum cofactor. Molybdoenzyme molybdenum cofactor + CTP <=> Cytidylyl molybdenum cofactor + Diphosphate (R11582, EC 2.7.7.76). Catalysed by molybdenum cofactor cytidylyltransferase: DESAM_20442.
* Chorismate => 4-Amino-4-deoxychorismate. Chorismate + L-Glutamine <=> 4-Amino-4-deoxychorismate + L-Glutamate (R01716, EC 2.6.1.85). Catalysed by para-aminobenzoate synthetase component II: trpG (DESAM_21685); para-aminobenzoate synthetase component I: DESAM_21686.
* 4-Amino-4-deoxychorismate => 4-Aminobenzoate. 4-Amino-4-deoxychorismate <=> 4-Aminobenzoate + Pyruvate (R05553, EC 4.1.3.38). Catalysed by 4-amino-4-deoxychorismate lyase: DESAM_21687.
* 5,6,7,8-Tetrahydromethanopterin => Tetrahydrosarcinapterin. ATP + 5,6,7,8-Tetrahydromethanopterin + L-Glutamate <=> ADP + Orthophosphate + Tetrahydrosarcinapterin (R09594, EC 6.3.2.33). Catalysed by tetrahydromethanopterin:alpha-L-glutamate ligase: DESAM_21527.
* THF-polyglutamate <=> THF-polyglutamate. ATP + THF-polyglutamate(n) + L-Glutamate <=> ADP + Orthophosphate + THF-polyglutamate(n+1) (R04241, EC 6.3.2.17). Catalysed by dihydrofolate synthase / folylpolyglutamate synthase: DESAM_22487.

Name of this pathway: Folate biosynthesis - Maridesulfovibrio hydrothermalis
KEGG pathway dhy00790
Class: Metabolism > Metabolism of cofactors and vitamins

Modules complete in this genome:
* Molybdenum cofactor biosynthesis, GTP => molybdenum cofactor (M00880)
